Nucleotide excision repair - Mycolicibacterium anyangense
KEGG pathway many03420
Organism: Mycolicibacterium anyangense (Prokaryotes > Bacteria > Actinomycetota > Mycolicibacterium)
Genes are placed on KEGG's reference pathway by orthology. The organism may not use every step.
Class: Genetic Information Processing > Replication and repair

Genes
  mfd (MANY_28330): transcription-repair-coupling factor [K03723; EC 5.6.2.4]
  uvrA (MANY_16790): UvrABC system protein [K03701]
  uvrB (MANY_16880): UvrABC system protein [K03702]
  uvrC (MANY_10410): UvrABC system protein [K03703]
